Glycerophospholipid metabolism in Sphingobacterium daejeonense
Subsystem of 371142.5 (emmamglass/ProbioticsAndWomensHealth), a genome-scale metabolic model of Sphingobacterium daejeonense. It holds 19 reactions and 24 genes.
The model file names no subsystems; reactions are grouped by the subsystem or pathway that their identifiers have in BiGG, VMH, KEGG or MetaCyc, so a group may be only a fragment of its pathway.
Identifiers like mew:MSWAN_0879 are KEGG genes, often of other species, which seem to stand in for this genome's matching genes.

1. Geranylgeranyl Diphosphate:Sn-3-O-(Geranylgeranyl)Glycerol 1-Phosphate Geranylgeranyltransferase (rxn03114_c), EC 2.5.1.42
   Geranylgeranyl diphosphate + sn-3-O-(Geranylgeranyl)glycerol 1-phosphate -> 2,3-Bis-O-(geranylgeranyl)glycerol 1-phosphate + PPi + H+  (cytosol)
   Genes: mew:MSWAN_0879

2. Phsophatidyl-L-serine carboxy-lyase (rxn06090_c), EC 4.1.1.65
   ps_BS + H+ <-> Phosphatidylethanolamine + CO2  (cytosol)
   Genes: smiz:4412673_03911 or lst:LSS_02669 or lkm:EFP84_03570

3. Phosphatidylethanolamine Ethanolaminephosphohydrolase (rxn06087_c), EC 3.1.4.3
   H2O + Phosphatidylethanolamine <-> Phosphoethanolamine + H+ + 1,2-Diacyl-sn-glycerol  (cytosol)
   Genes: sdj:NCTC13534_02679

4. Phosphatidylglycerol cholinephosphohydrolase (rxn06079_c), EC 3.1.4.3
   Phosphatidylglycerol + H2O <-> H+ + Glycerol-3-phosphate + 1,2-Diacyl-sn-glycerol  (cytosol)
   Genes: sdj:NCTC13534_02679

5. RXN-6841 (rxn28327_c), EC 1.1.5.3, 1.1.99.5
   FAD + Glycerol-3-phosphate <-> Glycerone-phosphate + FADH2  (cytosol)
   Genes: sdj:NCTC13534_01468 or mmai:sS8_5415

6. 1.1.1.8-RXN (rxn37873_c), EC 1.1.1.94
   NAD + Glycerol-3-phosphate <-> NADH + H+ + Glycerone-phosphate  (cytosol)
   Genes: sdj:NCTC13534_01448

7. Glycerol-3-Phosphate Dehydrogenase (Nad(P)+)-(Nadp) (rxn31786_c), EC 1.1.1.94
   NADP + Glycerol-3-phosphate <-> NADPH + H+ + Glycerone-phosphate  (cytosol)
   Genes: sdj:NCTC13534_01448

8. CTP:sn-glycerol-3-phosphate cytidylyltransferase (rxn00621_c), EC 2.7.7.39
   CTP + Glycerol-3-phosphate <-> CDPglycerol + PPi  (cytosol)
   Genes: smiz:4412673_03834

9. Phosphatidylethanolamine phosphatidohydrolase (rxn06086_c), EC 3.1.4.4
   H2O + Phosphatidylethanolamine <-> H+ + Aminoethanol + 1,2-diacyl-sn-glycerol 3-phosphate  (cytosol)
   Genes: dex:HWD60_04795 or fsi:Flexsi_0525

10. Ethanolamine Ammonia-Lyase (Acetaldehyde-Forming) (rxn00539_c), EC 4.3.1.7
   Aminoethanol -> NH3 + Acetaldehyde  (cytosol)
   Genes: maq:Maqu_1239

11. CTP:phosphatidate cytidyltransferase (rxn06043_c), EC 2.7.7.41
   1,2-diacyl-sn-glycerol 3-phosphate + CTP <-> PPi + CDP-diacylglycerol  (cytosol)
   Genes: smiz:4412673_04070

12. Phosphatidylcholine phosphatidohydrolase (rxn05963_c), EC 3.1.4.4
   Lecithin + H2O <-> H+ + Choline + 1,2-diacyl-sn-glycerol 3-phosphate  (cytosol)
   Genes: dex:HWD60_04795 or fsi:Flexsi_0525

13. cardiolipin synthase (rxn07267_c), EC 2.7.8.-
   2 Phosphatidylglycerol <-> Cardiolipin + Glycerol  (cytosol)
   Genes: xph:XppCFBP6546_13635 or sdj:NCTC13534_01600

14. L-2-Lysophosphatidylethanolamine aldehydohydrolase (rxn02450_c), EC 3.1.1.5
   L-1-Lysophosphatidylethanolamine + H2O <-> Carboxylic acid + H+ + Glycerophosphoethanolamine  (cytosol)
   Genes: aym:YM304_37040

15. 1-Acyl-sn-glycero-3-phosphoethanolamine aldehydohydrolase (rxn06375_c), EC 3.1.1.5
   L-2-Lysophosphatidylethanolamine + H2O <-> Carboxylic acid + H+ + Glycerophosphoethanolamine  (cytosol)
   Genes: aym:YM304_37040

16. 2-Lysophosphatidylcholine Acylhydrolase (rxn15666_c), EC 3.1.1.5
   2-Lysolecithin + H2O <-> Carboxylic acid + H+ + Glycerophosphocholine  (cytosol)
   Genes: aym:YM304_37040

17. Sn-Glycero-3-Phosphocholine Glycerophosphohydrolase (rxn33398_c), EC 3.1.4.2, 3.1.4.46
   Glycerophosphocholine + H2O -> Choline + H+ + Glycerol-3-phosphate  (cytosol)
   Genes: run:DR864_12175 or bcf:bcf_13095 or sdj:NCTC13534_03714 or sdj:NCTC13534_01877 or rsi:Runsl_2747 or sdj:NCTC13534_04463 or euz:DVS28_a5011 or sdj:NCTC13534_04890

18. 2-Acyl-sn-glycero-3-phosphocholine acylhydrolase (rxn15365_c), EC 3.1.1.5
   3-Lysolecithin + H2O <-> H+ + Glycerophosphocholine + Fatty acid  (cytosol)
   Genes: aym:YM304_37040

19. Glycerophosphodiester phosphodiesterase (Glycerophosphoethanolamine) (rxn29959_c), EC 3.1.4.2, 3.1.4.46
   Glycerophosphoethanolamine + H2O -> Aminoethanol + H+ + Glycerol-3-phosphate  (cytosol)
   Genes: run:DR864_12175 or bcf:bcf_13095 or sdj:NCTC13534_03714 or sdj:NCTC13534_01877 or rsi:Runsl_2747 or sdj:NCTC13534_04463 or euz:DVS28_a5011 or sdj:NCTC13534_04890